beta-Alanine metabolism in Mycobacteroides immunogenum
Subsystem of 83262.18 (emmamglass/ProbioticsAndWomensHealth), a genome-scale metabolic model of Mycobacteroides immunogenum. It holds 9 reactions and 71 genes.
The model file names no subsystems; reactions are grouped by the subsystem or pathway that their identifiers have in BiGG, VMH, KEGG or MetaCyc, so a group may be only a fragment of its pathway.
The model names genes by KEGG entries, such as miz:BAB75_25805. These are probably homologs, not this organism's own genes.

1. 3-Hydroxypropionyl-CoA hydro-lyase (rxn32064_c), EC 4.2.1.116, 4.2.1.17
   3-Hydroxypropanoyl-CoA ⇌ H2O + Acrylyl-CoA  (cytosol)
   Genes: miz:BAB75_25805 or miz:BAB75_06480 or miz:BAB75_05700 or miz:BAB75_23835 or miz:BAB75_16780 or miz:BAB75_22875 or miz:BAB75_06470 or miz:BAB75_05145 or miz:BAB75_03650 or miz:BAB75_08070 or miz:BAB75_04755 or miz:BAB75_27050 or dih:G7047_23800 or miz:BAB75_04680 or miz:BAB75_22735 or miz:BAB75_14815 or dex:HWD60_13890 or miz:BAB75_22025 or ngv:CDO52_07320 or amq:AMETH_3171 or myv:G155_11180 or mmv:MYCMA_2135 or miz:BAB75_17855 or miz:BAB75_26670 or miz:BAB75_04670 or miz:BAB75_25895

2. Propanoyl-Coa:(Acceptor) 2,3-Oxidoreductase (rxn32155_c), EC 1.3.99.3
   Acrylyl-CoA + FADH2 → FAD + Propionyl-CoA  (cytosol)
   Genes: nbr:O3I_019270 or miz:BAB75_20695 or psee:FRP1_20730 or miz:BAB75_01555 or rpc:RPC_2197 or miz:BAB75_10045 or rpa:RPA1710 or miz:BAB75_27335 or mmal:CKJ54_10525 or miz:BAB75_05720 or cuh:BJN34_31060 or rpt:Rpal_1908 or psey:GU243_03785 or miz:BAB75_19810 or fre:Franean1_4497 or mmal:CKJ54_10545 or rrs:RoseRS_2972 or miz:BAB75_20805 or eke:EK0264_09235 or rpa:RPA1709 or miz:BAB75_19775 or bot:CIT37_18745 or miz:BAB75_02145

3. L-Aspartate 1-Carboxy-Lyase (Beta-Alanine-Forming) (rxn00346_c), EC 4.1.1.11, 4.1.1.15
   L-Aspartate + H+ → beta-Alanine + CO2  (cytosol)
   Genes: miz:BAB75_03310 or miz:BAB75_21325

4. 3-aminopropanal:NAD+ oxidoreductase (rxn31895_c), EC 1.2.1.-, 1.2.1.19, 1.2.1.3
   3-Aminopropanal + H2O + NAD ⇌ beta-Alanine + NADH + 2 H+  (cytosol)
   Genes: miz:BAB75_20870 or miz:BAB75_20785 or not:C7W88_15340 or bxe:Bxe_B1418 or roa:Pd630_LPD05887 or mxe:MYXE_01740 or miz:BAB75_25980 or mgo:AFA91_08460 or miz:BAB75_25370 or gfl:GRFL_2189 or miz:BAB75_21615 or miz:BAB75_06635 or msg:MSMEI_0320

5. 3-Aminopropanoate:2-oxoglutarate aminotransferase (rxn28267_c), EC 2.6.1.19, 2.6.1.55
   2-Oxoglutarate + beta-Alanine ⇌ L-Glutamate + 3-Oxopropanoate  (cytosol)
   Genes: miz:BAB75_04620 or miz:BAB75_24100 or miz:BAB75_25085 or miz:BAB75_09195

6. 3-Oxopropanoate:NAD+ oxidoreductase (decarboxylating, (rxn23817_c), EC 1.2.1.18, 1.2.1.27
   NAD + CoA + 3-Oxopropanoate ⇌ NADH + CO2 + Acetyl-CoA  (cytosol)
   Genes: mste:MSTE_01157

7. 3-Oxopropanoate:NADP+ oxidoreductase (decarboxylating, (rxn37807_c), EC 1.2.1.18
   NADP + CoA + 3-Oxopropanoate ⇌ NADPH + CO2 + Acetyl-CoA  (cytosol)
   Genes: mste:MSTE_01157

8. Pantoate:Beta-Alanine Ligase (Amp-Forming) (rxn35352_c), EC 6.3.2.1
   ATP + beta-Alanine + Pantoate → PPi + AMP + 2 H+ + PAN  (cytosol)
   Genes: miz:BAB75_03305

9. Primary-Amine Oxidase (rxn33822_c), EC 1.4.3.21, 1.4.3.22, 1.4.3.6
   H2O + O2 + 1,3-Propanediamine → NH3 + H2O2 + 3-Aminopropanal  (cytosol)
   Genes: miz:BAB75_24075